Ligand: Os09g0533900
Organism: Oryza sativa Japonica Group
Protein name: Endoglucanase 24

Receptors in cell-cell communication lists:
1. CESA1 (Probable cellulose synthase A catalytic subunit 1 [UDP-forming]): listed by PlantPhoneDB; from orthologs
2. CESA2 (Probable cellulose synthase A catalytic subunit 2 [UDP-forming]): listed by PlantPhoneDB; from orthologs
3. CESA4 (Cellulose synthase A catalytic subunit 4 [UDP-forming]): listed by PlantPhoneDB; from orthologs
4. CESA8 (Probable cellulose synthase A catalytic subunit 8 [UDP-forming]): listed by PlantPhoneDB; from orthologs
5. CESA9 (Cellulose synthase A catalytic subunit 9 [UDP-forming]): listed by PlantPhoneDB; from orthologs
6. Os07g0645000: listed by PlantPhoneDB; from orthologs
7. Os08g0321000: listed by PlantPhoneDB; from orthologs
8. Os09g0248100: listed by PlantPhoneDB; from orthologs
9. Os10g0377400: listed by PlantPhoneDB; from orthologs
10. Q53KK4: listed by PlantPhoneDB; from orthologs
11. Q8S7J3: listed by PlantPhoneDB; from orthologs